Organism: Novipirellula herctigrandis. Proteins placed by automatic annotation (unreviewed entries).

Member: beta-ketoacyl-[acyl-carrier-protein] synthase III (EC 2.3.1.180). Genes: fabH_1 (CA13_12140, A0A5C5YYX5)
  malonyl-[ACP] + acetyl-CoA + H(+) = 3-oxobutanoyl-[ACP] + CO2 + CoA [RHEA:12080]
Member: 3-oxoacyl-[acyl-carrier-protein] reductase (EC 1.1.1.100). Genes: fabG_3 (CA13_50190, A0A5C5ZAJ9)
  a (3R)-hydroxyacyl-[ACP] + NADP(+) = a 3-oxoacyl-[ACP] + NADPH + H(+) [RHEA:17397]
Member: beta-ketoacyl-[acyl-carrier-protein] synthase I (EC 2.3.1.41); beta-ketoacyl-[acyl-carrier-protein] synthase II (EC 2.3.1.179). Genes: fabF_1 (CA13_32820, A0A5C5Z366), fabF_2 (CA13_50170, A0A5C5Z9Q9)
  a fatty acyl-[ACP] + malonyl-[ACP] + H(+) = a 3-oxoacyl-[ACP] + holo-[ACP] + CO2 [RHEA:22836]
  (9Z)-hexadecenoyl-[ACP] + malonyl-[ACP] + H(+) = 3-oxo-(11Z)-octadecenoyl-[ACP] + holo-[ACP] + CO2 [RHEA:55040]
Other members. Genes: accB (CA13_35440, A0A5C5Z456), acpP_1 (CA13_32840, A0A5C5Z4T5), acpP_2 (CA13_50180, A0A5C5Z8C6)

Pathway: fatty acid biosynthesis (lipid metabolism) in Novipirellula herctigrandis.
